# D-Amino acid metabolism - Lysinibacillus varians
KEGG pathway lgy00470
Organism: Lysinibacillus varians (Prokaryotes > Bacteria > Bacilli > Lysinibacillus)
The steps and any description are KEGG's general ones. This genome's genes are matched to them by orthology.
Class: Metabolism > Metabolism of other amino acids

Reactions
- D-Ornithine <=> 5-Amino-2-oxopentanoic acid. D-Ornithine + 2-Oxo acid <=> 5-Amino-2-oxopentanoic acid + D-Amino acid (R02459, EC 2.6.1.21). Catalysed by D-alanine transaminase: T479_17845.
- D-Arginine <=> 5-Guanidino-2-oxopentanoate. D-Arginine + 2-Oxo acid <=> 5-Guanidino-2-oxopentanoate + D-Amino acid (R02924, EC 2.6.1.21). Catalysed by D-alanine transaminase: T479_17845.
- L-Arginine <=> D-Arginine (R00567, EC 5.1.1.10). Catalysed by amino-acid racemase: T479_09290.
- L-Alanine <=> D-Alanine (R00401, EC 5.1.1.1). Catalysed by alanine racemase: T479_21425.
- D-Alanine <=> Pyruvate. D-Alanine + 2-Oxoglutarate <=> Pyruvate + D-Glutamate (R01148, EC 2.6.1.21). Catalysed by D-alanine transaminase: T479_17845.
- D-Alanine => D-Alanyl-D-alanine. ATP + 2 D-Alanine <=> ADP + Orthophosphate + D-Alanyl-D-alanine (R01150, EC 6.3.2.4). Catalysed by D-alanine-D-alanine ligase: T479_07855, ddl (T479_21475).
- D-Alanine <=> Pyruvate. D-Amino acid + Pyruvate <=> 2-Oxo acid + D-Alanine (R01344, EC 2.6.1.21). Catalysed by D-alanine transaminase: T479_17845.
- L-Aspartate <=> D-Aspartate (R00491, EC 5.1.1.13). Catalysed by aspartate racemase: T479_20570.
- L-Glutamine <=> D-Glutamine (R00579, EC 5.1.1.10). Catalysed by amino-acid racemase: T479_09290.
- D-Glutamine => D-Glutamate. D-Glutamine + H2O <=> D-Glutamate + Ammonia (R01579, EC 3.5.1.2). Catalysed by glutaminase: T479_14430; phosphoribosylformylglycinamidine synthase subunit PurQ / glutaminase: T479_20910.
- D-Glutamate => UDP-N-acetylmuramoyl-L-alanyl-D-glutamate. ATP + UDP-N-acetylmuramoyl-L-alanine + D-Glutamate <=> ADP + Orthophosphate + UDP-N-acetylmuramoyl-L-alanyl-D-glutamate (R02783, EC 6.3.2.9). Catalysed by UDP-N-acetylmuramoylalanine--D-glutamate ligase: murD (T479_04485).
- N-Acetyl-D-glutamate <=> N-Acetyl-L-glutamate (R13097, EC 5.1.1.25). Catalysed by L-Ala-D/L-Glu epimerase / N-acetyl-D-glutamate racemase: T479_09315, T479_01870.
- L-Glutamate <=> D-Glutamate (R00260, EC 5.1.1.3). Catalysed by glutamate racemase: T479_17115.
- L-Serine <=> D-Serine (R00589, EC 5.1.1.10). Catalysed by amino-acid racemase: T479_09290.
- D-Serine <=> Pyruvate. D-Serine <=> Pyruvate + Ammonia (R00221, EC 4.3.1.18). Catalysed by D-serine dehydratase: T479_08430.
- L-Ornithine <=> D-Ornithine (R00672, EC 5.1.1.10). Catalysed by amino-acid racemase: T479_09290.
- D-Phenylalanine <=> Phenylpyruvate. D-Phenylalanine + 2-Oxoglutarate <=> Phenylpyruvate + D-Glutamate (R01582, EC 2.6.1.21). Catalysed by D-alanine transaminase: T479_17845.
- L-Cysteine <=> D-Cysteine (R00903, EC 5.1.1.10). Catalysed by amino-acid racemase: T479_09290.
- meso-2,6-Diaminoheptanedioate => L-Lysine. meso-2,6-Diaminoheptanedioate <=> L-Lysine + CO2 (R00451, EC 4.1.1.20). Catalysed by diaminopimelate decarboxylase: T479_06150.
- L-Lysine <=> D-Lysine (R00460, EC 5.1.1.10). Catalysed by amino-acid racemase: T479_09290.
- D-Lysine => 6-Amino-2-oxohexanoate. D-Lysine + 2-Oxo acid <=> 6-Amino-2-oxohexanoate + D-Amino acid (R02851, EC 2.6.1.21). Catalysed by D-alanine transaminase: T479_17845.
